Pathway: Lipid and atherosclerosis - Pipistrellus kuhlii (Kuhl's pipistrelle)
KEGG pathway pkl05417
Organism: Pipistrellus kuhlii (Kuhl's pipistrelle) (Eukaryotes > Animals > Mammals > Chiroptera)
Projected from a reference pathway through KEGG orthologs, so not all of it need apply to this organism.
Class: Human Diseases > Cardiovascular disease

[Interactions and regulation (reference wiring, genes placed by orthology)]
* [Protein]-N(epsilon)-(carboxymethyl)lysine/[Protein]-N(epsilon)-(carboxyethyl)lysine/[Protein]-pyrraline activates OLR1 and AGER.
* AGER indirectly activates Hydrogen peroxide/Superoxide.
* AGER indirectly activates the complex of RAC1 + NOX1/CYBB + 118720692 [CYBA] + NCF1 + NCF2 + NCF4.
* The complex of RAC1 + NOX1/CYBB + 118720692 [CYBA] + NCF1 + NCF2 + NCF4 activates Hydrogen peroxide/Superoxide.
* Hydrogen peroxide/Superoxide indirectly activates SRC.
* SRC activates RAC1, CDC42 and HRAS/KRAS/NRAS.
* SRC indirectly activates JAK2.
* JAK2 activates STAT3 by phosphorylation.
* HRAS/KRAS/NRAS activates MAPK3/MAPK1 and MAPK13 group (MAPK13, MAPK14, MAPK12, MAPK11).
* MAPK13 group indirectly activates NFKB1/RELA.
* NFKB1/RELA represses expression of NOS3 and BCL2.
* NFKB1/RELA activates SELE, SELP, ICAM1, VCAM1, 118728099 [CCL2]/118728100 [CCL2], CXCL8, MMP1/MMP9/118713270 [MMP3], FAS, IL1B, IL6 and TNF.
* MAPK3/MAPK1 indirectly activates NFKB1/RELA.
* CDC42 activates MAP2K4/MAP2K7 and MAP2K3/MAP2K6.
* MAP2K3/MAP2K6 activates MAPK13 group by phosphorylation.
* MAP2K4/MAP2K7 activates MAPK9/MAPK10/MAPK8 by phosphorylation.
* MAPK9/MAPK10/MAPK8 activates FOS/JUN by phosphorylation.
* FOS/JUN induces expression of 118728099 [CCL2]/118728100 [CCL2], ICAM1 and CXCL8.
* RAC1 activates MAP2K4/MAP2K7 and MAP2K3/MAP2K6.
* OLR1 activates ROCK2.
* OLR1 binds ARHGEF1.
* OLR1 indirectly activates MAPK9/MAPK10/MAPK8, PRKCA and the complex of RAC1 + NOX1/CYBB + 118720692 [CYBA] + NCF1 + NCF2 + NCF4.
* ARHGEF1 activates MMP1 and RHOA/118703292 [RHOA]/118715172 [RHOA].
* MMP1 activates RHOA/118703292 [RHOA]/118715172 [RHOA].
* RHOA/118703292 [RHOA]/118715172 [RHOA] activates ROCK2.
* ROCK2 inhibits NOS3 by phosphorylation.
* PRKCA indirectly activates POU2F2/POU2F3/POU2F1.
* POU2F2/POU2F3/POU2F1 induces expression of OLR1, CD40 and CD40LG.
* POU2F2/POU2F3/POU2F1 represses expression of 118728867 [CYP1A1]/118723974 [CYP2J]/118723975 [CYP2J].
* MAPK9/MAPK10/MAPK8 indirectly inhibits SOD2.
* PIK3CB group (PIK3CB, PIK3CA, PIK3CD, PIK3R1, PIK3R2, 118722550 [PIK3R1_2_3]) activates Phosphatidylinositol-3,4,5-trisphosphate.
* Phosphatidylinositol-3,4,5-trisphosphate activates AKT2/AKT1/AKT3.
* AKT2/AKT1/AKT3 activates BCL2L1 and BCL2.
* AKT2/AKT1/AKT3 activates NOS3 by phosphorylation.
* AKT2/AKT1/AKT3 inhibits BAX and BAD by phosphorylation.
* HSPD1 group (HSPD1, HSPA1B, HSPA8, HSPA2, HSPA4, HSP90AA1, HSP90AB1, HSP90B1, 118728850 [groEL], 118705413 [HSPA1_6_8], 118705742 [HSPA1_6_8], 118727946 [HSPA1_6_8], 118731907 [HSPA1_6_8]) activates TLR2.
* TLR2 activates the complex of MYD88 + TIRAP.
* NCF1 indirectly activates Hydrogen peroxide/Superoxide.
* LBP binds CD14.
* CD14 activates TLR4.
* TLR4 activates the complex of MYD88 + TIRAP and 118702792 [TIRP].
* 118702792 [TIRP] activates TICAM1.
* TICAM1 activates the complex of TRAF3 + MIB1/MIB2.
* The complex of TRAF3 + MIB1/MIB2 activates TANK.
* TANK activates the complex of TBK1 + IKBKE.
* The complex of TBK1 + IKBKE activates IRF7 and IRF3 by phosphorylation.
* IRF7 induces expression of IFNB1.
* IRF3 induces expression of IFNB1.
* LY96 binds TLR4.
* MYD88 activates the complex of IRAK1 + TRAF6 + IRAK4.
* TRAF6 activates the complex of MAP3K7 + TAB1 + TAB2.
* MAP3K7 activates CHUK/IKBKB/IKBKG, MAP2K3/MAP2K6 and MAP2K4/MAP2K7 by phosphorylation.
* CHUK/IKBKB/IKBKG phosphorylates NFKBIA.
* NFKB1/RELA induces expression of SELE, SELP, ICAM1, VCAM1, 118728099 [CCL2]/118728100 [CCL2], CXCL8, MMP1/MMP9/118713270 [MMP3], FAS, IL1B, IL6 and TNF.
* CD36 binds LYN.
* LYN activates PTK2 and VAV2/VAV3/VAV1.
* VAV2/VAV3/VAV1 activates RAC1.
* RAC1 activates the complex of NOX1/CYBB + 118720692 [CYBA] + NCF1 + NCF2 + NCF4.
* The complex of PPARG + RXRA/RXRB/RXRG induces expression of CD36 and PPARG.
* TLR2/TLR4/TLR6 activates the complex of MYD88 + TIRAP.
* TLR2/TLR4/TLR6 indirectly activates MAPK3/MAPK1.
* MAPK3/MAPK1 indirectly activates RAP1A group (RAP1A, RAP1B, 118731567 [RAP1A], 118724188 [RAP1B]).
* RAP1A group activates RAC1.
* OLR1 indirectly activates the complex of NOX1/CYBB + 118720692 [CYBA] + NCF1 + NCF2 + NCF4.
* 118720692 [CYBA] activates Hydrogen peroxide/Superoxide.
* Hydrogen peroxide/Superoxide indirectly activates NFKB1/RELA.
* NFKB1/RELA induces expression of CCL5, 118726573 [CCL3], 118705328 [CXCL1_2_3], IL12A/IL12B, NLRP3, IL18 and OLR1.
* MYD88 activates the complex of IRAK1 + TRAF6 + IRAK4.
* Calcium cation activates CAMK2A group (CAMK2A, CAMK2B, CAMK2G, CAMK2D).
* CAMK2A group indirectly activates Hydrogen peroxide.
* TRAF6 activates the complex of MAP3K7 + TAB1 + TAB2.
* The complex of MAP3K7 + TAB1 + TAB2 activates CHUK/IKBKB/IKBKG by phosphorylation.
* NFKBIA dissociates from NFKB1/RELA.
* HSPA5/118704379 [HSPA5] inhibits ATF6, EIF2AK3 and ERN1.
* ERN1 activates TRAF2.
* TRAF2 activates MAP3K7, MAP3K5 and XBP1.
* MAP3K5 activates MAPK9/MAPK10/MAPK8 by phosphorylation.
* MAP3K7 indirectly activates NFKB1/RELA.
* EIF2AK3 activates EIF2S1.
* EIF2S1 activates ATF4.
* ATF4 induces expression of DDIT3.
* DDIT3 induces expression of ERO1A.
* ERO1A indirectly activates ITPR1.
* NLRP3 binds 118704942 [PYCARD].
* VLDLR activates PIK3CB group.
* Phosphatidylinositol-3,4,5-trisphosphate activates PDPK1 and PLCB3 group (PLCB3, PLCB4, PLCB1, PLCB2, PLCG1).
* PLCB3 group activates D-myo-Inositol 1,4,5-trisphosphate.
* PDPK1 activates AKT2/AKT1/AKT3.
* AKT2/AKT1/AKT3 inhibits GSK3B by phosphorylation.
* GSK3B inhibits NFATC1/NFATC2/NFATC3 by phosphorylation.
* Calcium cation binds CALM3 group (CALM3, CALM1, CALM2, CALML4, CALML5, 118718374 [CALM], 118731877 [CALM]).
* CALM3 group activates PPP3CA group (PPP3CA, PPP3CB, PPP3CC, PPP3R2, PPP3R1).
* PPP3CA group activates NFATC1/NFATC2/NFATC3 by dephosphorylation.
* TNF activates TNFRSF1A.
* TNFRSF1A indirectly activates CASP8.
* CASP8 activates BID, CASP6, CASP3 and CASP7.
* FASLG activates FAS.
* FAS indirectly activates CASP8.
* OLR1 indirectly inhibits BCL2.
* OLR1 indirectly induces expression of BAX.
* BCL2 inhibits BAX.
* 118717745 [CYC]/118727795 [CYC] activates CASP9.
* 118717745 [CYC]/118727795 [CYC] binds APAF1.
* CASP9 activates CASP6, CASP3 and CASP7.

[Genes]
* PIK3CB (118715291): phosphatidylinositol 4,5-bisphosphate 3-kinase catalytic subunit beta isoform isoform X1 [K00922; EC 2.7.1.153]
* PIK3CA (118722506): phosphatidylinositol 4,5-bisphosphate 3-kinase catalytic subunit alpha isoform isoform X1 [K00922; EC 2.7.1.153]
* PIK3CD (118731984): phosphatidylinositol 4,5-bisphosphate 3-kinase catalytic subunit delta isoform isoform X1 [K00922; EC 2.7.1.153]
* PLCG1 (118708113): 1-phosphatidylinositol 4,5-bisphosphate phosphodiesterase gamma-1 isoform X1 [K01116; EC 3.1.4.11]
* MMP1 (118713253): interstitial collagenase [K01388; EC 3.4.24.7]
* 118713270: stromelysin-1-like [K01394; EC 3.4.24.17]
* MMP9 (118707740): matrix metalloproteinase-9 [K01403; EC 3.4.24.35]
* APAF1 (118729137): apoptotic protease-activating factor 1 isoform X1 [K02084]
* BAD (118707283): bcl2-associated agonist of cell death [K02158]
* BAX (118712174): apoptosis regulator BAX isoform X1 [K02159]
* BCL2 (118707440): apoptosis regulator Bcl-2 isoform X1 [K02161]
* CALM3 (118706794): calmodulin-3 [K02183]
* CALM1 (118713873): calmodulin-1 isoform X1 [K02183]
* CALM2 (118717332): calmodulin-2 [K02183]
* 118718374: calmodulin-1-like [K02183]
* CALML4 (118719006): calmodulin-like protein 4 isoform X1 [K02183]
* 118731877: calmodulin-like protein 3 [K02183]
* CALML5 (118731882): calmodulin-like protein 5 [K02183]
* CASP3 (118729116): caspase-3 isoform X1 [K02187; EC 3.4.22.56]
* NFKB1 (118703354): nuclear factor NF-kappa-B p105 subunit isoform X1 [K02580]
* PIK3R1 (118703803): phosphatidylinositol 3-kinase regulatory subunit alpha isoform X1 [K02649]
* 118722550: phosphatidylinositol 3-kinase regulatory subunit gamma [K02649]
* PIK3R2 (118725879): phosphatidylinositol 3-kinase regulatory subunit beta isoform X1 [K02649]
* PRKCA (118726595): protein kinase C alpha type isoform X1 [K02677; EC 2.7.11.13]
* HRAS (118717957): GTPase HRas [K02833]
* GSK3B (118724168): glycogen synthase kinase-3 beta isoform X1 [K03083; EC 2.7.11.26]
* TNF (118716986): tumor necrosis factor [K03156]
* TNFRSF1A (118728672): tumor necrosis factor receptor superfamily member 1A [K03158]
* CD40 (118707886): tumor necrosis factor receptor superfamily member 5 [K03160]
* CD40LG (118722067): tumor necrosis factor ligand superfamily member 5 [K03161]
* TRAF2 (118707045): TNF receptor-associated factor 2 [K03173; EC 2.3.2.27]
* TRAF3 (118714100): TNF receptor-associated factor 3 isoform X1 [K03174]
* TRAF6 (118712509): TNF receptor-associated factor 6 [K03175; EC 2.3.2.27]
* EIF2S1 (118716512): eukaryotic translation initiation factor 2 subunit 1 [K03237]
* 118705413: heat shock 70 kDa protein 1-like isoform X1 [K03283]
* HSPA1B (118705544): LOW QUALITY PROTEIN: heat shock 70 kDa protein 1B [K03283]
* 118705742: heat shock 70 kDa protein 1-like [K03283]
* HSPA8 (118712340): heat shock cognate 71 kDa protein [K03283]
* 118727946: LOW QUALITY PROTEIN: heat shock cognate 71 kDa protein-like [K03283]
* 118731907: LOW QUALITY PROTEIN: heat shock cognate 71 kDa protein-like [K03283]
* HSPD1 (118709379): 60 kDa heat shock protein, mitochondrial [K04077; EC 5.6.1.7]
* 118728850: LOW QUALITY PROTEIN: 60 kDa heat shock protein, mitochondrial-like [K04077; EC 5.6.1.7]
* HSP90AA1 (118704249): heat shock protein HSP 90-alpha [K04079]
* HSP90AB1 (118706185): heat shock protein HSP 90-beta [K04079]
* PPP3CA (118703492): serine/threonine-protein phosphatase 2B catalytic subunit alpha isoform isoform X1 [K04348; EC 3.1.3.16]
* PPP3CB (118718862): serine/threonine-protein phosphatase 2B catalytic subunit beta isoform isoform X1 [K04348; EC 3.1.3.16]
* PPP3CC (118726178): serine/threonine-protein phosphatase 2B catalytic subunit gamma isoform isoform X1 [K04348; EC 3.1.3.16]
* RAP1A (118727506): ras-related protein Rap-1A isoform X1 [K04353]
* 118731567: ras-related protein Rap-1A-like [K04353]
* MAPK3 (118704886): mitogen-activated protein kinase 3 [K04371; EC 2.7.11.24]
* MAPK1 (118725266): mitogen-activated protein kinase 1 isoform X1 [K04371; EC 2.7.11.24]
* ATF4 (118728295): cyclic AMP-dependent transcription factor ATF-4 [K04374]
* FOS (118715156): proto-oncogene c-Fos [K04379]
* FASLG (118721567): tumor necrosis factor ligand superfamily member 6 [K04389]
* FAS (118719270): tumor necrosis factor receptor superfamily member 6 [K04390]
* CD14 (118711536): monocyte differentiation antigen CD14 isoform X1 [K04391]
* RAC1 (118710908): ras-related C3 botulinum toxin substrate 1 isoform X1 [K04392]
* CDC42 (118722445): cell division control protein 42 homolog isoform X1 [K04393]
* CASP6 (118720772): caspase-6 [K04396; EC 3.4.22.59]
* CASP7 (118719495): caspase-7 isoform X1 [K04397; EC 3.4.22.60]
* CASP8 (118709494): caspase-8 [K04398; EC 3.4.22.61]
* CASP9 (118724633): caspase-9 [K04399; EC 3.4.22.62]
* TAB1 (118728922): TGF-beta-activated kinase 1 and MAP3K7-binding protein 1 [K04403]
* TAB2 (118705059): TGF-beta-activated kinase 1 and MAP3K7-binding protein 2 isoform X1 [K04404]
* MAP3K5 (118705482): mitogen-activated protein kinase kinase kinase 5 isoform X1 [K04426; EC 2.7.11.25]
* MAP3K7 (118705284): mitogen-activated protein kinase kinase kinase 7 isoform X1 [K04427; EC 2.7.11.25]
* MAP2K4 (118726732): dual specificity mitogen-activated protein kinase kinase 4 isoform X1 [K04430; EC 2.7.12.2]
* MAP2K7 (118725973): dual specificity mitogen-activated protein kinase kinase 7 isoform X1 [K04431; EC 2.7.12.2]
* MAP2K3 (118721075): dual specificity mitogen-activated protein kinase kinase 3 [K04432; EC 2.7.12.2]
* MAP2K6 (118702109): dual specificity mitogen-activated protein kinase kinase 6 isoform X1 [K04433; EC 2.7.12.2]
* MAPK9 (118725940): mitogen-activated protein kinase 9 isoform X1 [K04440; EC 2.7.11.24]
* MAPK10 (118728660): mitogen-activated protein kinase 10 isoform X1 [K04440; EC 2.7.11.24]
* MAPK8 (118732117): mitogen-activated protein kinase 8 isoform X1 [K04440; EC 2.7.11.24]
* MAPK13 (118705126): mitogen-activated protein kinase 13 [K04441; EC 2.7.11.24]
* MAPK14 (118705127): mitogen-activated protein kinase 14 isoform X1 [K04441; EC 2.7.11.24]
* MAPK12 (118714740): mitogen-activated protein kinase 12 [K04441; EC 2.7.11.24]
* MAPK11 (118714741): mitogen-activated protein kinase 11 isoform X1 [K04441; EC 2.7.11.24]
* NFATC1 (118707578): nuclear factor of activated T-cells, cytoplasmic 1 isoform X1 [K04446]
* JAK2 (118716550): tyrosine-protein kinase JAK2 isoform X1 [K04447; EC 2.7.10.2]
* JUN (118722794): transcription factor AP-1 [K04448]
* TP53 (118726809): cellular tumor antigen p53 [K04451]
* DDIT3 (118730280): DNA damage-inducible transcript 3 protein [K04452]
* AKT2 (118702383): RAC-beta serine/threonine-protein kinase [K04456; EC 2.7.11.1]
* AKT1 (118714856): RAC-alpha serine/threonine-protein kinase isoform X1 [K04456; EC 2.7.11.1]
* AKT3 (118727672): RAC-gamma serine/threonine-protein kinase isoform X1 [K04456; EC 2.7.11.1]
* CHUK (118719404): inhibitor of nuclear factor kappa-B kinase subunit alpha isoform X1 [K04467; EC 2.7.11.10]
* 118703292: transforming protein RhoA-like [K04513]
* 118715172: transforming protein RhoA-like isoform X1 [K04513]
* RHOA (118715673): transforming protein RhoA [K04513]
* CAMK2A (118711092): calcium\/calmodulin-dependent protein kinase type II subunit alpha isoform X1 [K04515; EC 2.7.11.17]
* CAMK2B (118717988): calcium\/calmodulin-dependent protein kinase type II subunit beta isoform X1 [K04515; EC 2.7.11.17]
* CAMK2G (118718859): calcium\/calmodulin-dependent protein kinase type II subunit gamma isoform X1 [K04515; EC 2.7.11.17]
* CAMK2D (118725898): calcium\/calmodulin-dependent protein kinase type II subunit delta isoform X1 [K04515; EC 2.7.11.17]
* IL1B (118717646): interleukin-1 beta isoform X1 [K04519]
* SOD2 (118705892): superoxide dismutase [Mn], mitochondrial isoform X1 [K04564; EC 1.15.1.1]
* BCL2L1 (118707390): bcl-2-like protein 1 isoform X1 [K04570]
* STAT3 (118726602): signal transducer and activator of transcription 3 isoform X1 [K04692]
* TNFSF10 (118722395): tumor necrosis factor ligand superfamily member 10 isoform X1 [K04721]
* BID (118728790): BH3-interacting domain death agonist isoform X1 [K04726]
* MYD88 (118715489): myeloid differentiation primary response protein MyD88 isoform X1 [K04729]
* IRAK1 (118706455): interleukin-1 receptor-associated kinase 1 isoform X1 [K04730; EC 2.7.11.1]
* IRAK4 (118728234): interleukin-1 receptor-associated kinase 4 isoform X1 [K04733; EC 2.7.11.1]
* NFKBIA (118726764): NF-kappa-B inhibitor alpha [K04734]
* RELA (118706879): transcription factor p65 isoform X1 [K04735]
* ITPR1 (118715601): inositol 1,4,5-trisphosphate receptor type 1 isoform X1 [K04958]
* LBP (118708038): lipopolysaccharide-binding protein [K05399]
* LY96 (118718367): lymphocyte antigen 96 [K05400]
* TIRAP (118725638): toll-interleukin 1 receptor (TIR) domain-containing adaptor protein [K05403]
* IL6 (118714203): interleukin-6 [K05405]
* IL12A (118722291): interleukin-12 subunit alpha [K05406]
* 118726573: C-C motif chemokine 3 [K05408]
* 118702792: TRIF-related adaptor molecule [K05409]
* TBK1 (118730716): serine/threonine-protein kinase TBK1 isoform X1 [K05410; EC 2.7.11.10]
* IRF3 (118712200): interferon regulatory factor 3 isoform X1 [K05411]
* IFNB1 (118716770): interferon beta [K05415]
* IL12B (118710699): interleukin-12 subunit beta [K05425]
* IL18 (118712991): interleukin-18 isoform X1 [K05482]
* 118705328: C-X-C motif chemokine 1/2/3 [K05505]
* NFE2L2 (118709719): nuclear factor erythroid 2-related factor 2 isoform X1 [K05638]
* ABCA1 (118716232): ATP-binding cassette, subfamily A (ABC1), member 1 [K05641]
* ABCG1 (118723189): ATP-binding cassette, subfamily G (WHITE), member 1 [K05679]
* SRC (118707487): proto-oncogene tyrosine-protein kinase Src isoform X1 [K05704; EC 2.7.10.2]
* PTK2 (118718637): focal adhesion kinase 1 isoform X1 [K05725; EC 2.7.10.2]
* VAV2 (118708920): guanine nucleotide exchange factor VAV [K05730]
* VAV3 (118727170): guanine nucleotide exchange factor VAV [K05730]
* VAV1 (118731252): guanine nucleotide exchange factor VAV [K05730]
* TICAM1 (118731340): TIR domain-containing adapter molecule 1 [K05842]
* LYN (118718271): tyrosine-protein kinase Lyn isoform X1 [K05854; EC 2.7.10.2]
* PLCB3 (118707269): 1-phosphatidylinositol 4,5-bisphosphate phosphodiesterase beta-3 isoform X1 [K05858; EC 3.1.4.11]
* PLCB4 (118707553): 1-phosphatidylinositol 4,5-bisphosphate phosphodiesterase beta-4 isoform X1 [K05858; EC 3.1.4.11]
* PLCB1 (118708478): 1-phosphatidylinositol 4,5-bisphosphate phosphodiesterase beta-1 isoform X1 [K05858; EC 3.1.4.11]
* PLCB2 (118723641): 1-phosphatidylinositol 4,5-bisphosphate phosphodiesterase beta-2 isoform X1 [K05858; EC 3.1.4.11]
* CD36 (118714362): platelet glycoprotein 4 [K06259]
* PPP3R2 (118716246): calcineurin subunit B type 2 [K06268]
* PPP3R1 (118717456): calcineurin subunit B type 1 isoform X1 [K06268]
* PDPK1 (118702963): LOW QUALITY PROTEIN: 3-phosphoinositide-dependent protein kinase 1 [K06276; EC 2.7.11.1]
* ICAM1 (118731218): intercellular adhesion molecule 1 [K06490]
* SELE (118721658): selectin, endothelial cell [K06494]
* SELP (118721753): selectin, platelet [K06496]
* VCAM1 (118727448): vascular cell adhesion molecule 1 [K06527]
* IKBKB (118728482): inhibitor of nuclear factor kappa-B kinase subunit beta isoform X1 [K07209; EC 2.7.11.10]
* IKBKG (118706407): NF-kappa-B essential modulator isoform X1 [K07210]
* IKBKE (118721500): inhibitor of nuclear factor kappa-B kinase subunit epsilon isoform X1 [K07211; EC 2.7.11.10]
* 118728867: cytochrome P450 1A1 [K07408; EC 1.14.14.1]
* 118723974: cytochrome P450 2J2 isoform X1 [K07418; EC 1.14.14.1, 1.14.14.73, 1.14.14.74, 1.14.14.75]
* 118723975: cytochrome P450 2J2-like [K07418; EC 1.14.14.1, 1.14.14.73, 1.14.14.74, 1.14.14.75]
* KRAS (118730853): GTPase KRas isoform X1 [K07827]
* NRAS (118727253): GTPase NRas [K07828]
* 118724188: ras-related protein Rap-1b-like [K07836]
* RAP1B (118729245): ras-related protein Rap-1b isoform X1 [K07836]
* NOX1 (118720105): NADPH oxidase 1 [K08008]
* 118720692: cytochrome b-245 light chain [K08009]
* NCF2 (118721554): neutrophil cytosol factor 2 isoform X1 [K08010]
* NCF1 (118702833): neutrophil cytosol factor 1 isoform X1 [K08011]
* NCF4 (118730522): neutrophil cytosol factor 4 isoform X1 [K08012]
* RXRA (118707032): retinoic acid receptor RXR-alpha [K08524]
* RXRB (118705657): retinoic acid receptor RXR-beta isoform X1 [K08525]
* RXRG (118721741): retinoic acid receptor RXR-gamma [K08526]
* PPARG (118715228): peroxisome proliferator-activated receptor gamma isoform X1 [K08530]
* 118717745: cytochrome c-like [K08738]
* 118727795: cytochrome c [K08738]
* APOA1 (118713804): apolipoprotein A-I [K08757]
* APOA4 (118713608): apolipoprotein A-IV [K08760]
* OLR1 (118729088): oxidized low-density lipoprotein receptor 1 [K08763]
* ERN1 (118726373): serine\/threonine-protein kinase\/endoribonuclease IRE1 isoform X1 [K08852; EC 2.7.11.1, 3.1.26.-]
* EIF2AK3 (118722681): eukaryotic translation initiation factor 2-alpha kinase 3 isoform X1 [K08860; EC 2.7.11.1]
* XBP1 (118725347): LOW QUALITY PROTEIN: X-box-binding protein 1 [K09027]
* ATF6 (118712025): cyclic AMP-dependent transcription factor ATF-6 alpha isoform X1 [K09054]
* POU2F2 (118702305): POU domain, class 2, transcription factor 2 isoform X1 [K09364]
* POU2F3 (118714816): POU domain, class 2, transcription factor 3 isoform X1 [K09364]
* POU2F1 (118721436): POU domain, class 2, transcription factor 1 isoform X1 [K09364]
* IRF7 (118717964): LOW QUALITY PROTEIN: interferon regulatory factor 7 [K09447]
* HSP90B1 (118728357): heat shock protein 90kDa beta [K09487]
* HSPA4 (118711001): heat shock 70kDa protein 4 [K09489]
* HSPA5 (118704378): endoplasmic reticulum chaperone BiP [K09490; EC 5.6.1.10]
* 118704379: LOW QUALITY PROTEIN: endoplasmic reticulum chaperone BiP-like [K09490; EC 5.6.1.10]
* CXCL8 (118709059): interleukin-8 [K10030]
* TLR2 (118711134): toll-like receptor 2 [K10159]
* TLR4 (118716098): toll-like receptor 4 [K10160]
* TLR6 (118707781): toll-like receptor 6 [K10169]
* MIB1 (118707509): E3 ubiquitin-protein ligase MIB1 [K10645; EC 2.3.2.27]
* MIB2 (118732007): E3 ubiquitin-protein ligase MIB2 isoform X1 [K10645; EC 2.3.2.27]
* ERO1A (118718091): ERO1-like protein alpha [K10950; EC 1.8.4.-]
* ARHGEF1 (118702293): Rho guanine nucleotide exchange factor 1 [K12330]
* LDLR (118731453): low-density lipoprotein receptor [K12473]
* CCL5 (118726321): C-C motif chemokine 5 [K12499]
* TANK (118709179): TRAF family member-associated NF-kappa-B activator [K12650]
* 118704942: apoptosis-associated speck-like protein containing a CARD isoform X1 [K12799]
* NLRP3 (118726063): NACHT, LRR and PYD domains-containing protein 3 [K12800]
* NOS3 (118704763): nitric oxide synthase, endothelial [K13242; EC 1.14.13.39]
* APOB (118717084): apolipoprotein B [K14462]
* 118728099: C-C motif chemokine 2-like isoform X1 [K14624]
* 118728100: C-C motif chemokine 2-like [K14624]
* NFATC2 (118707953): nuclear factor of activated T-cells, cytoplasmic 2 isoform X1 [K17332]
* NFATC3 (118720942): nuclear factor of activated T-cells, cytoplasmic 3 isoform X1 [K17333]
* ROCK2 (118717047): rho-associated protein kinase 2 isoform X1 [K17388; EC 2.7.11.39]
* AGER (118705124): receptor for advanced glycosylation end products [K19722]
* VLDLR (118716532): very low-density lipoprotein receptor [K20053]
* CYBB (118702370): cytochrome b-245 heavy chain [K21421; EC 1.-.-.-]
* HSPA2 (118716868): heat shock 70kDa protein 2 [K26598]
